Phosphatidylinositol phosphate biosynthesis in Zosterops hypoxanthus

Class: Phospholipid metabolism. Proteins placed by automatic annotation (unreviewed entries).

Member: phosphatidylinositol-4,5-bisphosphate 3-kinase (EC 2.7.1.153); non-specific serine/threonine protein kinase (EC 2.7.11.1); phosphatidylinositol 3-kinase (EC 2.7.1.137); phosphatidylinositol-4-phosphate 3-kinase (EC 2.7.1.154). Genes: Pik3cg (ZOSHYP_R10566, A0A7L2L5G9)
  a 1,2-diacyl-sn-glycero-3-phospho-(1D-myo-inositol-4,5-bisphosphate) + ATP = a 1,2-diacyl-sn-glycero-3-phospho-(1D-myo-inositol-3,4,5-trisphosphate) + ADP + H(+) [RHEA:21292]
  L-seryl-[protein] + ATP = O-phospho-L-seryl-[protein] + ADP + H(+) [RHEA:17989]
  a 1,2-diacyl-sn-glycero-3-phospho-(1D-myo-inositol) + ATP = a 1,2-diacyl-sn-glycero-3-phospho-(1D-myo-inositol-3-phosphate) + ADP + H(+) [RHEA:12709]
  a 1,2-diacyl-sn-glycero-3-phospho-(1D-myo-inositol 4-phosphate) + ATP = a 1,2-diacyl-sn-glycero-3-phospho-(1D-myo-inositol-3,4-bisphosphate) + ADP + H(+) [RHEA:18373]
Member: phosphatidylinositol-4,5-bisphosphate 3-kinase (EC 2.7.1.153); phosphatidylinositol 3-kinase (EC 2.7.1.137). Genes: Pik3cd (ZOSHYP_R03481, A0A7L2KAJ3)
  a 1,2-diacyl-sn-glycero-3-phospho-(1D-myo-inositol-4,5-bisphosphate) + ATP = a 1,2-diacyl-sn-glycero-3-phospho-(1D-myo-inositol-3,4,5-trisphosphate) + ADP + H(+) [RHEA:21292]
  1-octadecanoyl-2-(5Z,8Z,11Z,14Z)-eicosatetraenoyl-sn-glycero-3-phospho-1D-myo-inositol 4,5-bisphosphate + ATP = 1-octadecanoyl-2-(5Z,8Z,11Z,14Z-eicosatetraenoyl)-sn-glycero-3-phospho-(1D-myo-inositol 3,4,5-triphosphate) + ADP + H(+) [RHEA:43396]
  a 1,2-diacyl-sn-glycero-3-phospho-(1D-myo-inositol) + ATP = a 1,2-diacyl-sn-glycero-3-phospho-(1D-myo-inositol-3-phosphate) + ADP + H(+) [RHEA:12709]
